heme b biosynthesis I (aerobic)

Organism: Zea mays B97
Source: MaizeGDB_E2P2_B97 E2P2 pathway table (computationally predicted pathway/genome database)

Identifier: HEME-BIOSYNTHESIS-II
Pathway class: Heme b Biosynthesis
Linked pathways: heme b -> protoheme + (2E,6E)-farnesyl diphosphate + H2O => ferroheme o + diphosphate; uroporphyrinogen-III -> tetrapyrrole biosynthesis I (from glutamate)
Evidence in the reference record: experimental

Summary (from the reference record of this pathway):
General background: Heme (protoheme, heme b) is an iron-containing prosthetic group found in many essential proteins including cytochromes and heme-containing globins. It is a porphyrin member of the cyclic tetrapyrroles. It is biosynthesized as protoheme, but different derivatives of protoheme can be formed that differ in modifications to the porphyrin ring, including how it is bound to the protein, such as for instance in heme o or heme d. The protoheme biosynthetic pathway shown here for plants is generally found in archae and some bacteria (including ECOLI) [PMID 13680202] [PMID 12177321] [PMID 16093570]. In all these organisms the tetrapyrrole biosynthesis pathway starts with glutamate (see tetrapyrrole biosynthesis I (from glutamate)). Plants biosynthesize heme and compounds derived from heme via glutamate for various biological functions such as photosynthetic and respiratory cytochromes (energy transduction), oxidases (catalase, peroxidase) employed for scavenging reactive oxygen species (ROS), hemoglobin including leghemoglobin (oxygen homeostasis) and cytochrome P450 for the production of specialized (secondary) metabolites [PMID 17416636]. There is a similar pathway for the biosynthesis of heme in E.coli and several other species of bacteria. However, it includes an enzyme, anaerobic coproporphyrinogen III oxidase (EC 1.3.99.22), that can catalyze the transition from coproporphyrinogen III to protoporphyrinogen IX without the need for molecular oxygen. This enzyme is found in many bacteria, but does not appear to be present in archaea or eukarya (the only reference for the enzyme in a eukaryote is in the organism Tetrahymena thermophila, but this finding is based on sequence analysis alone, and has not been verified biochemically) [PMID 12114526]. About the pathway: There are several branchpoints along the way from glutamate to heme that give rise to various other essential, structural related compounds of heme. One branch point at uroporphyrinogen-III leads to biosynthesis of siroheme (see siroheme biosynthesis), a heme-like prosthetic group that is found in only two but indispensable plant enzymes, sulfite and nitrite reductases [PMID 9006913]. A second branch point at protoporphyrin IX leads to biosynthesis of chlorophyll in plants (see 3,8-divinyl-chlorophyllide a biosynthesis I (aerobic, light-dependent)) and bacteriochlorophyll in photosynthetic bacteria. Two enzymes at that branchpoint, i.e. ferrochelatase [PMID 17416636] and Mg-chelatase decide whether protoporphyrin IX is channeled towards Mg-containing chlorophyllides or Fe-containing hemes. The two ferrochelatases (FC1 and FC2) found in Arabidopsis thaliana have been identified and characterized. The difference in expression pattern and localization between the two ferrochelatases has been interpreted as a division of the corresponding function. FC1 has been shown to be co-expressed with the entry enzyme of the tetrapyrrole biosynthesis I (from glutamate), i.e. glutamyl-tRNA reductase (HEMA2) and is involved under normal conditions in heme biosynthesis in non-photosynthetic tissues. However, under oxidative stress, FC1 together with HEMA2 is induced in photosynthetic tissues and contributes to heme supply for defensive hemoproteins such as cytochrome P450's. The other cooperative pair, i.e. FC2 and HEMA1 is involved under normal conditions in heme biosynthesis in photosynthetic tissues [PMID 17416636]. Two more enzymes involved in the heme biosynthesis have been characterized in Arabidopsis thaliana so far. Coproporphyrinogen III oxidase, which forms protoporphyrinogen IX by oxidative decarboxylation and protoporphyrinogen oxidase generating protoporphyrin IX the aforementioned branchpoint compound of the pathway [PMID 8982084].

Reaction steps:
1. uroporphyrinogen-III + 4 H+ => coproporphyrinogen III + 4 CO2 (EC 4.1.1.37; UROGENDECARBOX-RXN)
   enzyme: uroporphyrinogen decarboxylase, encoded by Zm00018ab017000, Zm00018ab164900, Zm00018ab166080, Zm00018ab237190, Zm00018ab376170
2. coproporphyrinogen III + dioxygen + 2 H+ => protoporphyrinogen IX + 2 CO2 + 2 H2O (EC 1.3.3.3; RXN0-1461)
   enzyme: coproporphyrinogen oxidase, encoded by Zm00018ab073090
3. protoporphyrinogen IX + 3 dioxygen => protoporphyrin IX + 3 hydrogen peroxide (EC 1.3.3.4; PROTOPORGENOXI-RXN)
   enzyme: protoporphyrinogen oxidase, encoded by Zm00018ab081070, Zm00018ab133600, Zm00018ab348440
4. protoporphyrin IX + Fe2+ => protoheme + 2 H+ (EC 4.98.1.1; PROTOHEMEFERROCHELAT-RXN; location: periplasm (sensu Gram-negative Bacteria), cytosol)
   enzyme: protoporphyrin ferrochelatase, encoded by Zm00018ab100000, Zm00018ab238530, Zm00018ab254030

Genes (12): Zm00018ab017000, Zm00018ab164900, Zm00018ab166080, Zm00018ab237190, Zm00018ab376170, Zm00018ab073090, Zm00018ab081070, Zm00018ab133600, Zm00018ab348440, Zm00018ab100000, Zm00018ab238530, Zm00018ab254030
